One subsystem of Brevinema_sp__MAG_01__testmultiplegenomes_RAST_fbamodel_SEED_model (TheMEMOLab/SalmonMicrobialGenomeAtlas_SMGA), a genome-scale metabolic model of Brevinema sp.: 4 reactions and 3 genes.
The model file names no subsystems; reactions are grouped by the subsystem or pathway that their identifiers have in BiGG, VMH, KEGG or MetaCyc, so a group may be only a fragment of its pathway.

1. O phospho L serine phosphohydrolase, EC 3.1.3.3
   H2O + phosphoserine → Phosphate + L-Serine  (cytosol_0)
   Genes: Brevinema_sp._MAG_01__testmultiplegenomes.RAST.CDS.1022

2. L-serine ammonia-lyase, EC 4.2.1.13, 4.3.1.17, 4.3.1.19
   L-Serine → NH3 + Pyruvate  (cytosol_0)
   Genes: Brevinema_sp._MAG_01__testmultiplegenomes.RAST.CDS.390 and Brevinema_sp._MAG_01__testmultiplegenomes.RAST.CDS.390

3. 5,10-Methylenetetrahydrofolate:glycine hydroxymethyltransferase, EC 2.1.2.1
   H2O + Glycine + 5-10-Methylenetetrahydrofolate ⇌ L-Serine + Tetrahydrofolate  (cytosol_0)
   Genes: Brevinema_sp._MAG_01__testmultiplegenomes.RAST.CDS.969

4. S Adenosyl L methionine glycine N methyltransferase, EC 2.1.1.156, 2.1.1.162, 2.1.1.20
   S-Adenosyl-homocysteine + Sarcosine + H+ → Glycine + S-Adenosyl-L-methionine  (cytosol_0)
   Genes: unknown gene

Subsystem: Glycine, serine and threonine metabolism